Base excision repair - Hymenobacter psoromatis
KEGG pathway hyp03410
Organism: Hymenobacter psoromatis (Prokaryotes > Bacteria > Bacteroidota > Hymenobacter)
Derived from the reference map by orthology, which does not show that the pathway is active here.
Class: Genetic Information Processing > Replication and repair

Genes
- A0257_17405: endonuclease III [K10773; EC 3.2.2.-, 4.2.99.18]
- A0257_15820: endonuclease III [K10773; EC 3.2.2.-, 4.2.99.18]
- A0257_17935: Fe-S cluster assembly protein HesB [K10773; EC 3.2.2.-, 4.2.99.18]
- A0257_17820: uracil-DNA glycosylase [K03648; EC 3.2.2.27]
- A0257_19020: A/G-specific adenine glycosylase [K03575; EC 3.2.2.31]
- A0257_10980: hypothetical protein [K03652; EC 3.2.2.21]
- A0257_01845: hypothetical protein [K10563; EC 3.2.2.23, 4.2.99.18]
- A0257_02245: Fe-S cluster assembly protein HesB [K01247; EC 3.2.2.21]
- A0257_13485: exodeoxyribonuclease III [K01142; EC 3.1.11.2]
- A0257_12920: DNA polymerase I [K02335; EC 2.7.7.7]
- A0257_14270: hypothetical protein [K07462; EC 3.1.-.-]
- A0257_05015: DNA ligase (NAD(+)) LigA [K01972; EC 6.5.1.2]
